L-proline degradation into L-glutamate in Olivibacter domesticus

Class: Amino-acid degradation. Proteins placed by automatic annotation (unreviewed entries).

Sub-pathway: L-glutamate from L-proline
Step 2 of 2: L-glutamate gamma-semialdehyde dehydrogenase (EC 1.2.1.88). Genes: SAMN05661044_05196 (A0A1H7YBZ1)
  L-glutamate 5-semialdehyde + NAD(+) + H2O = L-glutamate + NADH + 2 H(+) [RHEA:30235]
